UTP and CTP de novo biosynthesis

Organism: Zea mays Ki11
Source: MaizeGDB_E2P2_Ki11 E2P2 pathway table (computationally predicted pathway/genome database)

Identifier: PWY-7176
Pathway class: Pyrimidine Ribonucleotide De Novo Biosynthesis
Linked pathways: UMP -> pyrimidine nucleobases salvage I -> UMP biosynthesis I; CTP -> pyrimidine deoxyribonucleotides de novo biosynthesis I
Evidence in the reference record: experimental

Summary (from the reference record of this pathway):
General Background Pyrimidine and purine nucleotides are found in all living organisms. They are essential components of nucleic acids, and play a crucial role in growth, development and reproduction, as well as in a large number of essential metabolic progressions such as interconversions from sugars to polysaccharides, glycoproteins and phospholipids [PMID 9576794, 12369616, 16024685, 16669783]. The de novo pyrimidine nucleotide biosynthetic pathway (see UMP biosynthesis I) converts hydrogencarbonate, L-glutamine, L-aspartate and 5-phospho-α-D-ribose 1-diphosphate (PRPP) to UMP (UMP). This pathway appears to be one of the most ancient biochemical pathways as it is evolutionary conserved in all species. UMP is subsequently converted to other pyrimidines, as described in this pathway. About This Pathway The de novo biosynthesis of pyrimidine nucleotides starts with UMP, and proceeds via UDP to UTP. CTP is only formed de novo by deamination of UTP. The first enzyme of the pathway, UMP kinase, catalyzes the phosphorylation of UMP to form UDP. The eukaryotic enzyme also catalyzes the phosphorylation of CMP to CDP, and was thus named UMP/CMP kinase [PMID 15604701]. The next enzyme in the pathway, nucleoside diphosphate kinase (NDK), catalyzes a reaction in which the terminal phosphate of a nucleoside-triphosphate is transferred to a nucleoside-diphosphate - in this case, the transfer of a phosphate from the purine ATP to the pyrimidine UDP, forming UTP. The enzyme has a broad substrate specificity, and is involved in the biosynthesis of several nucleoside-triphosphates, including formation of CTP from CDP. In the plant Arabidopsis thaliana the enzyme is encoded by a small gene family and has been demonstrated to mediate polar auxin transport [PMID 15927941] and interact with other proteins conferring stress tolerance [PMID 12506203]. Interconversion between thymidine and cytidine nucleotides is made possible by the glutamine (or ammonia)-dependent enzyme CTP synthase.

Reaction steps:
1. ATP + UMP => ADP + UDP (EC 2.7.4.22, 2.7.4.14; RXN-12002)
   enzyme: UMP kinase, encoded by Zm00030ab083570, Zm00030ab140270, Zm00030ab364960
2. ATP + UDP => ADP + UTP (EC 2.7.4.6; UDPKIN-RXN)
   enzyme: nucleoside-diphosphate kinase, encoded by Zm00030ab023740, Zm00030ab183090, Zm00030ab298800, Zm00030ab323980, Zm00030ab347720, Zm00030ab413620, Zm00030ab413790, Zm00030ab418870
3. ATP + UTP + L-glutamine + H2O => 2 H+ + ADP + phosphate + CTP + L-glutamate (EC 6.3.4.2; CTPSYN-RXN)
   enzyme: CTP synthase (glutamine hydrolyzing), encoded by Zm00030ab137150, Zm00030ab158180, Zm00030ab162240, Zm00030ab297490, Zm00030ab346450, Zm00030ab360810, Zm00030ab361930

Genes (18): Zm00030ab083570, Zm00030ab140270, Zm00030ab364960, Zm00030ab023740, Zm00030ab183090, Zm00030ab298800, Zm00030ab323980, Zm00030ab347720, Zm00030ab413620, Zm00030ab413790, Zm00030ab418870, Zm00030ab137150, Zm00030ab158180, Zm00030ab162240, Zm00030ab297490, Zm00030ab346450, Zm00030ab360810, Zm00030ab361930
